IMP biosynthesis via salvage pathway in Deinococcus irradiatisoli

Class: Purine metabolism. Proteins placed by automatic annotation (unreviewed entries).

Sub-pathway: IMP from hypoxanthine
Step 1 of 1: hypoxanthine phosphoribosyltransferase (EC 2.4.2.8). Genes: hpt (DKM44_10410, A0A2Z3JJU6)
  IMP + diphosphate = hypoxanthine + 5-phospho-alpha-D-ribose 1-diphosphate [RHEA:17973]
  GMP + diphosphate = guanine + 5-phospho-alpha-D-ribose 1-diphosphate [RHEA:25424]
